EMBL GEMs Ornithinibacillus californiensis DSM 16628: Threonine and Lysine Metabolism
Organism: Ornithinibacillus californiensis DSM 16628
12 reactions and 18 genes.
The model file names no subsystems; reactions are grouped by the subsystem or pathway that their identifiers have in BiGG, VMH, KEGG or MetaCyc, so a group may be only a fragment of its pathway.

reaction | equation | compartment | EC | gene rule | PMID
Aspartate kinase | L-Aspartate + ATP <-> 4-Phospho-L-aspartate + ADP | cytosol | 2.7.2.4 | WP_047984831.1 or WP_047985394.1 | -
Aspartate-semialdehyde dehydrogenase | L-Aspartate 4-semialdehyde + NADP+ + Phosphate <-> 4-Phospho-L-aspartate + H+ + NADPH | cytosol | 1.2.1.11 | WP_047984832.1 | -
L-allo-threonine dehydrogenase | L-Allo-threonine + NADP+ <-> L-2-Amino-3-oxobutanoate + H+ + NADPH | cytosol | 1.1.1.381 | WP_047983528.1 or WP_064971734.1 | -
Homoserine dehydrogenase (NADPH) | L-Homoserine + NADP+ <-> L-Aspartate 4-semialdehyde + H+ + NADPH | cytosol | 1.1.1.3 | - | -
Dihydrodipicolinate synthase | L-Aspartate 4-semialdehyde + Pyruvate -> 2,3-Dihydrodipicolinate + H+ + 2 H2O | cytosol | - | WP_047984249.1 or WP_047984830.1 | -
Dihydrodipicolinate reductase (NADPH) | 2,3-Dihydrodipicolinate + H+ + NADPH -> NADP+ + 2,3,4,5-Tetrahydrodipicolinate | cytosol | 1.3.1.26 | WP_047985294.1 | -
Tetrahydrodipicolinate succinylase | H2O + Succinyl-CoA + 2,3,4,5-Tetrahydrodipicolinate -> CoA + N-Succinyl-2-L-amino-6-oxoheptanedioate | cytosol | 2.3.1.117 | WP_047984099.1 or WP_053074966.1 | -
Succinyldiaminopimelate transaminase | 2-Oxoglutarate + N-Succinyl-LL-2,6-diaminoheptanedioate <-> L-Glutamate + N-Succinyl-2-L-amino-6-oxoheptanedioate | cytosol | 2.6.1.17 | WP_047984744.1 | -
Succinyl-diaminopimelate desuccinylase | H2O + N-Succinyl-LL-2,6-diaminoheptanedioate -> LL-2,6-Diaminoheptanedioate + Succinate | cytosol | 3.5.1.18 | WP_047984313.1 or WP_047984772.1 or WP_047985382.1 | -
Diaminopimelate epimerase | LL-2,6-Diaminoheptanedioate <-> Meso-2,6-Diaminoheptanedioate | cytosol | 5.1.1.7 | WP_047983677.1 | -
Diaminopimelate decarboxylase | Meso-2,6-Diaminoheptanedioate + H+ -> CO2 + L-Lysine | cytosol | 4.1.1.20 | WP_047985354.1 | -
Lysine decarboxylase | H+ + L-Lysine -> 1,5-Diaminopentane + CO2 | cytosol | 4.1.1.18 | WP_047982897.1 or WP_053075136.1 | -

Genes: WP_047984832.1, WP_047984831.1, WP_047985394.1, WP_047983528.1, WP_064971734.1, WP_047985354.1, WP_047983677.1, WP_047985294.1, WP_047984249.1, WP_047984830.1, WP_047982897.1, WP_053075136.1, WP_047984313.1, WP_047984772.1, WP_047985382.1, WP_047984744.1, WP_047984099.1, WP_053074966.1